EMBL GEMs Thermotoga caldifontis AZM44c09: Inorganic Ion Transport and Metabolism
Organism: Thermotoga caldifontis AZM44c09
15 reactions and 4 genes.
The model file names no subsystems; reactions are grouped by the subsystem or pathway that their identifiers have in BiGG, VMH, KEGG or MetaCyc, so a group may be only a fragment of its pathway.

1. Cadmium (+2) transport in via permease (no H+)
   Cadmium [periplasm] -> Cadmium [cytosol]
   Genes: WP_041077064.1

2. Chloride transport out via proton antiport (2:1) (periplasm)
   H+ [cytosol] + 2 Chloride [periplasm] -> 2 Chloride [cytosol] + H+ [periplasm]
   Genes: WP_052463454.1

3. Copper transport in via permease (no H+)
   Cu2+ [periplasm] -> Cu2+ [cytosol]
   Genes: WP_041077064.1

4. Ferroxidase, EC 1.16.3.1
   4 Fe2+ + 4 H+ + O2 -> 4 Fe3+ + 2 H2O  (periplasm)

5. Hydrogen sulfide oxidation
   Hydrogen sulfide + 2 O2 -> 2 H+ + Sulfate  (cytosol)

6. Magnesium (Mg+2) ABC transporter (ubtake, periplasm), EC 3.6.3.2
   ATP [cytosol] + H2O [cytosol] + Magnesium [periplasm] -> ADP [cytosol] + H+ [cytosol] + Magnesium [cytosol] + Phosphate [cytosol]
   Genes: WP_041076368.1

7. Manganese transport in via permease (no H+)
   Mn2+ [periplasm] -> Mn2+ [cytosol]
   Genes: WP_041077064.1

8. Nitrious oxide transport (diffusion)
   Nitrous oxide [periplasm] <-> Nitrous oxide [cytosol]
   Genes: none (spontaneous)

9. Ammonia reversible transport (periplasm)
   Ammonium [periplasm] <-> Ammonium [cytosol]
   Genes: none (spontaneous)

10. O2 transport via diffusion (periplasm)
   O2 [periplasm] <-> O2 [cytosol]
   Genes: none (spontaneous)

11. Phosphate reversible transport via symport (periplasm)
   H+ [periplasm] + Phosphate [periplasm] <-> H+ [cytosol] + Phosphate [cytosol]

12. Cobalt (Co+2) transport out via proton antiport (periplasm)
   Co2+ [cytosol] + H+ [periplasm] -> H+ [cytosol] + Co2+ [periplasm]

13. Cobalt transport in via permease (no H+)
   Co2+ [periplasm] -> Co2+ [cytosol]
   Genes: WP_041077064.1

14. Zinc (Zn+2) ABC transporter, efflux (periplasm), EC 3.6.3.5
   ATP [cytosol] + H2O [cytosol] + Zinc [cytosol] -> ADP [cytosol] + H+ [cytosol] + Phosphate [cytosol] + Zinc [periplasm]
   Genes: WP_052463539.1

15. Zinc transport in via permease (no H+)
   Zinc [periplasm] -> Zinc [cytosol]
   Genes: WP_041077064.1